Organism: Triticum turgidum
Source: MapMan bin assignment (PLAZA 5.0)

Subgroup 1 (6):
TRITD4Av1G096640, TRITD4Bv1G090440, TRITD6Av1G051440, TRITD6Bv1G063740, TRITD7Av1G266730, TRITD7Bv1G219160

MapMan bin: Protein modification > lipidation > Cys-linked S-acylation
Identifier: 18.3.3
Parent bin: Protein modification > lipidation
Child terms with annotated genes: Protein modification > lipidation > Cys-linked S-acylation > protein S-acyltransferase (6)
